Starch and sucrose metabolism in Streptomyces lincolnensis NRRL 2936
Subsystem of EMBL GEMs Streptomyces lincolnensis NRRL 2936, a genome-scale metabolic model of Streptomyces lincolnensis NRRL 2936. It holds 3 reactions and 4 genes.
The model file names no subsystems; reactions are grouped by the subsystem or pathway that their identifiers have in BiGG, VMH, KEGG or MetaCyc, so a group may be only a fragment of its pathway.

reaction | equation | compartment | EC | gene rule | PMID
Beta-glucosidase | H2O + Cellobiose → 2 D-Glucose | cytosol | 3.2.1.74 | SLINC_RS07990 or SLINC_RS27275 | -
Alpha glucosidase | H2O + Maltose → 2 D-Glucose | cytosol | 3.2.1.20 | SLINC_RS03375 | -
Maltose phosphorylase | Maltose + Phosphate → D-Glucose + Beta D Glucose 1 phosphate | cytosol | 2.4.1.8 | SLINC_RS41380 | -